Sulfur relay system - Paenarthrobacter nicotinovorans
KEGG pathway pnv04122
Organism: Paenarthrobacter nicotinovorans (Prokaryotes > Bacteria > Actinomycetota > Paenarthrobacter)
Projected from a reference pathway through KEGG orthologs, so not all of it need apply to this organism.
Only part of this genome's gene assignments is listed here.
Class: Genetic Information Processing > Folding, sorting and degradation

Ubiquitin and ubiquitin-like proteins (Ubls) are signalling messengers that control many cellular functions, such as cell proliferation, apoptosis, and DNA repair. It is suggested that Ub-protein modification evolved from prokaryotic sulfurtransfer systems. Molybdenum cofactor (Moco) and thiamin are sulfur-containing cofactors whose biosynthesis includes a key sulfur transfer step that uses unique sulfur carrier proteins, MoaD and ThiS. Ubiquitin, MoaD, and ThiS are all structurally related proteins whose C-termini are activated through adenylation by homologous E1-like enzymes. s2T biosynthesis may share similar chemistry with Moco and thiamin synthesis. In Saccharomyces cerevisiae, Urm1 and Uba4 function as part of a ubl protein conjugation system, though they have sequence homology to bacterial sulfur-transfer enzymes and the ability to function in sulfur transfer.

Genes:
* mnmA (JMY29_12990): tRNA-uridine 2-sulfurtransferase [K00566; EC 2.8.1.13]
* JMY29_12550: sulfurtransferase [K01011; EC 2.8.1.1, 2.8.1.2]
* thiS (JMY29_13290): sulfur carrier protein [K03154]
* moaE (JMY29_20735): molybdopterin synthase large subunit moaE/MoaE [K03635; EC 2.8.1.12]
* moaC (JMY29_07480): cyclic pyranopterin monophosphate synthase [K03637; EC 4.6.1.17]
* moaC (JMY29_20730): cyclic pyranopterin monophosphate synthase [K03637; EC 4.6.1.17]
* moaA (JMY29_07455): GTP 3',8-cyclase [K03639; EC 4.1.99.22]
* moaA (JMY29_20720): GTP 3',8-cyclase [K03639; EC 4.1.99.22]
* moeB (JMY29_13260): sulfur-carrier protein adenylyltransferase/sulfurtransferase [K21147; EC 2.7.7.80, 2.7.7.-, 2.8.1.11, 2.8.1.-]
